Ccdc54
Organism: Rattus norvegicus (translated from human by orthology)
Evidence: text mining, prediction, high-throughput screens or automatic expansion of pathway diagrams; not curated as such by hand
Identifier: D4A958

Text-mined or predicted regulation:
1. Transcription factors without a cited paper, each regulates transcription of Ccdc54: A0A8I5ZMQ8, Egr1, Esr1, Foxa1, Gata3, Mitf, Prdm14, Tal1, Tfap2c [PAZAR, DoRothEA confidence D]